Cofactor and Prosthetic Group Biosynthesis in Deferrisoma camini S3R1
Subsystem of EMBL GEMs Deferrisoma camini S3R1, a genome-scale metabolic model of Deferrisoma camini S3R1. It holds 107 reactions and 100 genes.
The model file names no subsystems; reactions are grouped by the subsystem or pathway that their identifiers have in BiGG, VMH, KEGG or MetaCyc, so a group may be only a fragment of its pathway.

1. 4-aminobenzoate synthase, EC 4.1.3.38
   4-amino-4-deoxychorismate -> 4-Aminobenzoate + H+ + Pyruvate  (cytosol)
   Genes: WP_025321976.1

2. Dihydropteroate synthase, EC 2.5.1.15
   4-Aminobenzoate + 6-hydroxymethyl-dihydropterin pyrophosphate -> Dihydropteroate + Diphosphate  (cytosol)
   Genes: WP_035803611.1

3. Dihydrofolate synthase, EC 6.3.2.17
   ATP + Dihydropteroate + L-Glutamate -> ADP + 7,8-Dihydrofolate + H+ + Phosphate  (cytosol)
   Genes: WP_025324444.1

4. Dihydrofolate reductase, EC 1.5.1.3
   7,8-Dihydrofolate + H+ + NADPH <-> NADP+ + 5,6,7,8-Tetrahydrofolate  (cytosol)

5. 1-deoxy-D-xylulose 5-phosphate synthase, EC 2.2.1.7
   Glyceraldehyde 3-phosphate + H+ + Pyruvate -> CO2 + 1-deoxy-D-xylulose 5-phosphate  (cytosol)
   Genes: WP_025324451.1

6. 1-deoxy-D-xylulose reductoisomerase, EC 1.1.1.267
   1-deoxy-D-xylulose 5-phosphate + H+ + NADPH -> 2-C-methyl-D-erythritol 4-phosphate + NADP+  (cytosol)
   Genes: WP_084318815.1

7. 2-C-methyl-D-erythritol 4-phosphate cytidylyltransferase, EC 2.7.7.60
   2-C-methyl-D-erythritol 4-phosphate + CTP + H+ -> 4-(cytidine 5'-diphospho)-2-C-methyl-D-erythritol + Diphosphate  (cytosol)

8. 4-(cytidine 5'-diphospho)-2-C-methyl-D-erythritol kinase, EC 2.7.1.148
   4-(cytidine 5'-diphospho)-2-C-methyl-D-erythritol + ATP -> 2-phospho-4-(cytidine 5'-diphospho)-2-C-methyl-D-erythritol + ADP + H+  (cytosol)
   Genes: WP_084319251.1

9. 2-C-methyl-D-erythritol 2,4-cyclodiphosphate synthase, EC 4.6.1.12
   2-phospho-4-(cytidine 5'-diphospho)-2-C-methyl-D-erythritol -> 2-C-methyl-D-erythritol 2,4-cyclodiphosphate + CMP  (cytosol)
   Genes: WP_051463309.1

10. Pyridoxine 5'-phosphate synthase
   1-deoxy-D-xylulose 5-phosphate + NAD+ + O-Phospho-4-hydroxy-L-threonine -> CO2 + H+ + 2 H2O + NADH + Pyridoxine 5'-phosphate + Phosphate  (cytosol)
   Genes: WP_025321435.1 and WP_025323134.1

11. Pyridoxine 5'-phosphate oxidase, EC 1.4.3.5
   O2 + Pyridoxine 5'-phosphate -> Hydrogen peroxide + Pyridoxal 5'-phosphate  (cytosol)
   Genes: WP_051463239.1

12. D-alanine transaminase
   D-Alanine + Pyridoxal 5'-phosphate -> Pyridoxamine 5'-phosphate + Pyruvate  (cytosol)
   Genes: WP_025321026.1

13. Pyridoxamine 5'-phosphate oxidase, EC 1.4.3.5
   H2O + O2 + Pyridoxamine 5'-phosphate -> Hydrogen peroxide + Ammonium + Pyridoxal 5'-phosphate  (cytosol)
   Genes: WP_051463239.1

14. Alanine transaminase
   L-Alanine + Pyridoxal 5'-phosphate -> Pyridoxamine 5'-phosphate + Pyruvate  (cytosol)
   Genes: WP_025321026.1

15. Thiazole phosphate synthesis
   ATP + L-Cysteine + 1-deoxy-D-xylulose 5-phosphate + L-Tyrosine -> 4-Methyl-5-(2-phosphoethyl)-thiazole + L-Alanine + AMP + CO2 + H+ + H2O + Diphosphate + 4-Hydroxy-benzyl alcohol  (cytosol)
   Genes: WP_025321738.1 or (WP_025321361.1 and WP_025321726.1)

16. Thiamine-phosphate diphosphorylase, EC 2.5.1.3
   2-Methyl-4-amino-5-hydroxymethylpyrimidine diphosphate + 4-Methyl-5-(2-phosphoethyl)-thiazole + H+ -> Diphosphate + Thiamin monophosphate  (cytosol)
   Genes: WP_025321468.1

17. Thiamine-phosphate kinase, EC 2.7.4.16
   ATP + Thiamin monophosphate -> ADP + Thiamine diphosphate  (cytosol)
   Genes: WP_025323916.1

18. Thiazole phosphate synthesis
   ATP + Dehydroglycine + 1-deoxy-D-xylulose 5-phosphate + H+ + IscS with bound sulfur + NADPH -> 4-Methyl-5-(2-phosphoethyl)-thiazole + AMP + CO2 + 2 H2O + IscS sulfur acceptor protein + NADP+ + Diphosphate  (cytosol)
   Genes: (WP_025321468.1 and WP_025321535.1 and WP_025321736.1 and WP_025322081.1) or (WP_025321468.1 and WP_025321736.1 and WP_025322081.1 and WP_025323635.1)

19. ISC Cysteine desulfuration
   L-Cysteine + IscS sulfur acceptor protein -> L-Alanine + IscS with bound sulfur  (cytosol)
   Genes: WP_025321535.1 or WP_025323635.1

20. ISC [2Fe-2S] regeneration
   [2Fe-1S] desulfurated iron-sulfur cluster + IscS with bound sulfur + IscU scaffold protein -> 4 H+ + IscS sulfur acceptor protein + IscU with bound [2Fe-2S] cluster  (cytosol)
   Genes: (WP_025321535.1 and WP_025323634.1) or (WP_025323634.1 and WP_025323635.1)

21. ISC [2Fe-2S] Synthesis II
   FADH2 + 2 Fe2+ + 2 IscS with bound sulfur + IscU with bound [2Fe-2S] cluster -> FAD + 6 H+ + 2 IscS sulfur acceptor protein + IscU with two bound [2Fe-2S] clusters  (cytosol)
   Genes: (WP_025321535.1 and WP_025323634.1) or (WP_025323634.1 and WP_025323635.1)

22. ISC [4Fe-4S] Reduction
   FADH2 + 2 H+ + IscU with two bound [2Fe-2S] clusters -> FAD + IscU with bound [4Fe-4S] cluster  (cytosol)
   Genes: (WP_025321535.1 and WP_025323634.1) or (WP_025323634.1 and WP_025323635.1)

23. ISC [4Fe-4S] Transfer
   4 H+ + IscU with bound [4Fe-4S] cluster -> [4Fe-4S] iron-sulfur cluster + IscU scaffold protein  (cytosol)
   Genes: (WP_025321535.1 and WP_025323634.1) or (WP_025323634.1 and WP_025323635.1)

24. Lipoate synthase
   [4Fe-4S] iron-sulfur cluster + 2 S-Adenosyl-L-methionine + H+ + NAD+ + Octanoate (protein bound) -> [2Fe-2S] iron-sulfur cluster + 2 5'-Deoxyadenosine + 2 Fe2+ + Lipoate (protein bound) + 2 L-Methionine + NADH  (cytosol)
   Genes: WP_084318958.1

25. Biotin synthase
   [2Fe-2S] iron-sulfur cluster + S-Adenosyl-L-methionine + Dethiobiotin -> [2Fe-1S] desulfurated iron-sulfur cluster + Biotin + 5'-Deoxyadenosine + H+ + L-Methionine  (cytosol)
   Genes: WP_025321600.1

26. Biotin synthase, EC 2.8.1.6
   Dethiobiotin + 2 Sulfur <-> Biotin + Hydrogen sulfide  (cytosol)

27. 5'-deoxyadenosine nuclosidase
   5'-Deoxyadenosine + H2O -> 5'-deoxyribose + Adenine  (cytosol)

28. Ferrochelatase, EC 4.99.1.1
   Fe2+ + Protoporphyrin -> 2 H+ + Protoheme  (cytosol)
   Genes: WP_025323448.1

29. Sirohydrochlorin ferrochelatase, EC 4.99.1.4
   Fe2+ + Sirohydrochlorin -> 3 H+ + Siroheme  (cytosol)
   Genes: WP_025322114.1 or WP_025323825.1

30. ISC [2Fe-2S] Transfer
   4 H+ + IscU with bound [2Fe-2S] cluster -> [2Fe-2S] iron-sulfur cluster + IscU scaffold protein  (cytosol)
   Genes: (WP_025321535.1 and WP_025323634.1) or (WP_025323634.1 and WP_025323635.1)

31. MoaD sulfuration (nadh, assumed)
   IscS with bound sulfur + MoaD Protein with bound AMP + NADH -> AMP + IscS sulfur acceptor protein + MoaD Protein with thiocarboxylate + NAD+  (cytosol)
   Genes: (WP_025321535.1 and WP_084319484.1) or (WP_025323635.1 and WP_084319484.1)

32. Molybdopterin synthase
   Cyclic pyranopterin monophosphate + Cu2+ + 2 MoaD Protein with thiocarboxylate -> 5 H+ + 2 MoaD Protein with carboxylate + Molybdopterin  (cytosol)
   Genes: WP_025323958.1 and WP_084319484.1

33. Molybdopterin synthase sulfurylase
   ATP + H+ + MoaD Protein with carboxylate -> MoaD Protein with bound AMP + Diphosphate  (cytosol)

34. Molybdopterin adenylyltransferase, EC 2.7.7.75
   ATP + H+ + Molybdopterin -> Adenylated molybdopterin + Diphosphate  (cytosol)
   Genes: WP_035803798.1

35. Bis-molybdenum cofactor synthase
   Molybdenum cofactor + Adenylated molybdopterin -> AMP + Bis-molybdenum cofactor + Cu2+  (cytosol)
   Genes: WP_025322519.1

36. Bis-molybdopterin guanine dinucleotide synthase (single GDP)
   Bis-molybdenum cofactor + GTP + H+ -> Bis-molybdopterin mono-guanine dinucleotide + Diphosphate  (cytosol)
   Genes: WP_025323746.1

37. Bis-molybdopterin guanine dinucleotide synthase
   Bis-molybdopterin mono-guanine dinucleotide + GTP + H+ -> Bis-molybdopterin guanine dinucleotide + Diphosphate  (cytosol)
   Genes: WP_025323746.1

38. Molybdenum cofactor synthase
   2 H+ + Molybdate + Adenylated molybdopterin -> AMP + Cu2+ + H2O + Molybdenum cofactor  (cytosol)
   Genes: WP_025322519.1

39. Molybdopterin guanine dinucleotide synthase
   GTP + H+ + Molybdenum cofactor -> Molybdopterin guanine dinucleotide + Diphosphate  (cytosol)
   Genes: WP_025323746.1

40. S-adenosylmethione:2-demthylmenaquinole methyltransferase (menaquinone 8), EC 2.1.1.163
   2-Demethylmenaquinol 8 + S-Adenosyl-L-methionine -> S-Adenosyl-L-homocysteine + H+ + Menaquinol 8  (cytosol)
   Genes: WP_051463179.1 or WP_051463190.1 or WP_084319015.1

41. 4-amino-2-methyl-5-phosphomethylpyrimidine synthetase
   5-amino-1-(5-phospho-D-ribosyl)imidazole + H2O + NAD+ -> 4-Amino-2-methyl-5-phosphomethylpyrimidine + 2 Formate + 3 H+ + NADH  (cytosol)
   Genes: WP_025321470.1

42. Phosphomethylpyrimidine kinase, EC 2.7.4.7
   4-Amino-2-methyl-5-phosphomethylpyrimidine + ATP -> 2-Methyl-4-amino-5-hydroxymethylpyrimidine diphosphate + ADP  (cytosol)
   Genes: WP_029733434.1

43. Aspartate 1-decarboxylase, EC 4.1.1.15
   L-Aspartate + H+ -> Beta-Alanine + CO2  (cytosol)
   Genes: WP_025323144.1

44. Pantothenate synthase, EC 6.3.2.1
   Beta-Alanine + ATP + (R)-Pantoate -> AMP + H+ + (R)-Pantothenate + Diphosphate  (cytosol)
   Genes: WP_025323145.1

45. Pantothenate kinase, EC 2.7.1.33
   ATP + (R)-Pantothenate -> D-4'-Phosphopantothenate + ADP + H+  (cytosol)
   Genes: WP_025323962.1

46. L-aspartate oxidase, EC 1.5.99
   L-Aspartate + Fumarate -> H+ + Iminoaspartate + Succinate  (cytosol)

47. Quinolinate synthase, EC 2.5.1.72
   Dihydroxyacetone phosphate + Iminoaspartate -> 2 H2O + Phosphate + Quinolinate  (cytosol)
   Genes: WP_025321432.1

48. Nicotinate-nucleotide diphosphorylase (carboxylating), EC 2.4.2.19
   2 H+ + 5-Phospho-alpha-D-ribose 1-diphosphate + Quinolinate -> CO2 + Nicotinate D-ribonucleotide + Diphosphate  (cytosol)
   Genes: WP_025321786.1

49. Cyclic pyranopterin monophosphate synthase, EC 4.1.99.18
   GTP + H2O -> Cyclic pyranopterin monophosphate + Diphosphate  (cytosol)
   Genes: (WP_025321421.1 and WP_025323064.1) or (WP_025323064.1 and WP_025324014.1)

50. 3,4-Dihydroxy-2-butanone-4-phosphate synthase, EC 4.1.99.12
   D-Ribulose 5-phosphate -> 3,4-dihydroxy-2-butanone 4-phosphate + Formate + H+  (cytosol)
   Genes: WP_025321021.1

51. Riboflavin synthase, EC 2.5.1.78
   4-(1-D-Ribitylamino)-5-aminouracil + 3,4-dihydroxy-2-butanone 4-phosphate -> 6,7-Dimethyl-8-(1-D-ribityl)lumazine + 2 H2O + Phosphate  (cytosol)
   Genes: WP_025321020.1 and WP_025321022.1

52. Riboflavin synthase, EC 2.5.1.9
   2 6,7-Dimethyl-8-(1-D-ribityl)lumazine -> 4-(1-D-Ribitylamino)-5-aminouracil + Riboflavin  (cytosol)
   Genes: WP_025321022.1 or (WP_025321020.1 and WP_025321022.1)

53. Riboflavin kinase, EC 2.7.1.26
   ATP + Riboflavin -> ADP + FMN + H+  (cytosol)
   Genes: WP_025323869.1

54. FMN adenylyltransferase, EC 2.7.7.2
   ATP + FMN + H+ -> FAD + Diphosphate  (cytosol)
   Genes: WP_025323869.1

55. FMN reductase, EC 1.5.1.42
   FMN + H+ + NADH -> Reduced FMN + NAD+  (cytosol)
   Genes: WP_025321220.1

56. 1-hydroxy-2-methyl-2-(E)-butenyl 4-diphosphate reductase (dmpp), EC 1.17.1.2
   H+ + 1-hydroxy-2-methyl-2-(E)-butenyl 4-diphosphate + NADH -> Dimethylallyl diphosphate + H2O + NAD+  (cytosol)
   Genes: WP_025322640.1 or WP_025323445.1

57. Dimethylallyltranstransferase, EC 2.5.1.1
   Dimethylallyl diphosphate + Isopentenyl diphosphate -> Geranyl diphosphate + Diphosphate  (cytosol)
   Genes: WP_025321229.1 or WP_025324450.1

58. Geranyltranstransferase, EC 2.5.1.10
   Geranyl diphosphate + Isopentenyl diphosphate -> Farnesyl diphosphate + Diphosphate  (cytosol)
   Genes: WP_025321229.1 or WP_025324450.1

59. Octaprenyl pyrophosphate synthase, EC 2.5.1.90
   Farnesyl diphosphate + 5 Isopentenyl diphosphate -> All-trans-Octaprenyl diphosphate + 5 Diphosphate  (cytosol)
   Genes: WP_025321229.1

60. 1,4-dihydroxy-2-naphthoate octaprenyltransferase
   1,4-Dihydroxy-2-naphthoate + All-trans-Octaprenyl diphosphate -> 2-Demethylmenaquinone 8 + CO2 + H+ + Diphosphate  (cytosol)

61. Hydroxybenzoate octaprenyltransferase, EC 2.5.1.39
   4-Hydroxybenzoate + All-trans-Octaprenyl diphosphate -> 3-Octaprenyl-4-hydroxybenzoate + Diphosphate  (cytosol)

62. Octaprenyl-hydroxybenzoate decarboxylase, EC 4.1.1.98
   3-Octaprenyl-4-hydroxybenzoate + H+ -> 2-Octaprenylphenol + CO2  (cytosol)
   Genes: WP_025322341.1 or WP_025322767.1 or WP_084318909.1 or WP_084319182.1

63. 2-Octaprenylphenol hydroxylase
   2-Octaprenylphenol + 0.5 O2 -> 2-Octaprenyl-6-hydroxyphenol  (cytosol)
   Genes: WP_025323486.1

64. Undecaprenyl diphosphate synthase, EC 2.5.1, 2.5.1.31, 2.5.1.
   Farnesyl diphosphate + 8 Isopentenyl diphosphate -> 8 Diphosphate + Undecaprenyl diphosphate  (cytosol)
   Genes: WP_025321957.1

65. Erythrose 4-phosphate dehydrogenase, EC 1.2.1.72
   D-Erythrose 4-phosphate + H2O + NAD+ <-> 4-Phospho-D-erythronate + 2 H+ + NADH  (cytosol)
   Genes: WP_025323829.1

66. Erythronate 4-phosphate (4per) dehydrogenase, EC 1.1.1.290
   4-Phospho-D-erythronate + NAD+ <-> H+ + NADH + 2-Oxo-3-hydroxy-4-phosphobutanoate  (cytosol)
   Genes: WP_025322810.1

67. O-Phospho-4-hydroxy-L-threonine:2-oxoglutarate aminotransferase, EC 2.6.1.52
   L-Glutamate + 2-Oxo-3-hydroxy-4-phosphobutanoate <-> 2-Oxoglutarate + O-Phospho-4-hydroxy-L-threonine  (cytosol)

68. GDP diphosphokinase, EC 2.7.6.5
   ATP + GDP -> AMP + H+ + Guanosine 3',5'-bis(diphosphate)  (cytosol)
   Genes: WP_025322776.1 or WP_084319189.1

69. Guanosine-3',5'-bis(diphosphate) 3'-diphosphatase, EC 3.1.7.2
   H2O + Guanosine 3',5'-bis(diphosphate) -> GDP + Diphosphate  (cytosol)
   Genes: WP_025322504.1 or WP_084319189.1

70. GTP cyclohydrolase I, EC 3.5.4.16
   GTP + H2O -> 2-Amino-4-hydroxy-6-(erythro-1,2,3-trihydroxypropyl)dihydropteridine triphosphate + Formate + H+  (cytosol)
   Genes: WP_025321972.1

71. Dihydroneopterin triphosphate pyrophosphatase, EC 3.6.1.67
   2-Amino-4-hydroxy-6-(erythro-1,2,3-trihydroxypropyl)dihydropteridine triphosphate + H2O -> Dihydroneopterin monophosphate + H+ + Diphosphate  (cytosol)
   Genes: WP_025321252.1 or WP_025322686.1 or WP_025323426.1 or WP_025323774.1

72. Dihydroneopterin monophosphate dephosphorylase, EC 3.6.1.-
   Dihydroneopterin monophosphate + H2O -> Dihydroneopterin + Phosphate  (cytosol)
   Genes: WP_025323774.1 or WP_051463332.1

73. Dihydroneopterin aldolase reversible, EC 4.1.2.25
   Dihydroneopterin <-> 6-hydroxymethyl dihydropterin + Glycolaldehyde  (cytosol)
   Genes: WP_025323525.1

74. 6-hydroxymethyl-dihydropterin pyrophosphokinase, EC 2.7.6.3
   6-hydroxymethyl dihydropterin + ATP -> 6-hydroxymethyl-dihydropterin pyrophosphate + AMP + H+  (cytosol)
   Genes: WP_025323721.1

75. GTP cyclohydrolase II (25drapp), EC 3.5.4.25
   GTP + 3 H2O -> 2,5-Diamino-6-(ribosylamino)-4-(3H)-pyrimidinone 5'-phosphate + Formate + 2 H+ + Diphosphate  (cytosol)
   Genes: WP_025321021.1

76. Diaminohydroxyphosphoribosylaminopryrimidine deaminase (25drapp), EC 3.5.4.26
   2,5-Diamino-6-(ribosylamino)-4-(3H)-pyrimidinone 5'-phosphate + H+ + H2O -> 5-Amino-6-(5'-phosphoribosylamino)uracil + Ammonium  (cytosol)
   Genes: WP_084319494.1

77. 5-amino-6-(5-phosphoribosylamino)uracil reductase, EC 1.1.1.193
   5-Amino-6-(5'-phosphoribosylamino)uracil + H+ + NADPH -> 5-Amino-6-(5'-phosphoribitylamino)uracil + NADP+  (cytosol)
   Genes: WP_084319494.1

78. Pyrimidine phosphatase, EC 3.1.3.-
   5-Amino-6-(5'-phosphoribitylamino)uracil + H2O -> 4-(1-D-Ribitylamino)-5-aminouracil + Phosphate  (cytosol)

79. GTP diphosphokinase, EC 2.7.6.5
   ATP + GTP -> AMP + Guanosine 3'-diphosphate 5'-triphosphate + H+  (cytosol)
   Genes: WP_025322776.1 or WP_084319189.1

80. Guanosine 3'-diphosphate 5'-triphosphate 3'-diphosphatase, EC 3.1.7.2
   Guanosine 3'-diphosphate 5'-triphosphate + H2O -> GTP + Diphosphate  (cytosol)
   Genes: WP_025322504.1 or WP_084319189.1

81. Guanosine-5'-triphosphate,3'-diphosphate diphosphatase, EC 3.6.1.40
   Guanosine 3'-diphosphate 5'-triphosphate + H2O -> H+ + Phosphate + Guanosine 3',5'-bis(diphosphate)  (cytosol)
   Genes: WP_025321380.1

82. Hydroxymethylpyrimidine kinase (ATP), EC 2.7.1.49
   4-Amino-5-hydroxymethyl-2-methylpyrimidine + ATP -> 4-Amino-2-methyl-5-phosphomethylpyrimidine + ADP + H+  (cytosol)
   Genes: WP_025323018.1 or WP_029733434.1

83. 1-hydroxy-2-methyl-2-(E)-butenyl 4-diphosphate reductase (ipdp), EC 1.17.1.2
   H+ + 1-hydroxy-2-methyl-2-(E)-butenyl 4-diphosphate + NADH -> H2O + Isopentenyl diphosphate + NAD+  (cytosol)
   Genes: WP_025322640.1 or WP_025323445.1

84. Lipoyl(octanoyl) transferase
   H+ + Octanoyl-ACP (n-C8:0ACP) -> Acyl carrier protein + Octanoate (protein bound)  (cytosol)
   Genes: WP_025322565.1

85. 3-methyl-2-oxobutanoate hydroxymethyltransferase, EC 2.1.2.11
   3-Methyl-2-oxobutanoate + H2O + 5,10-Methylenetetrahydrofolate -> 2-Dehydropantoate + 5,6,7,8-Tetrahydrofolate  (cytosol)
   Genes: WP_029734083.1

86. 2-dehydropantoate 2-reductase, EC 1.1.1.169
   2-Dehydropantoate + H+ + NADPH -> NADP+ + (R)-Pantoate  (cytosol)
   Genes: WP_025320996.1 or WP_084318762.1

87. NAD diphosphatase, EC 3.6.1.9
   H2O + NAD+ -> AMP + 2 H+ + NMN  (cytosol)
   Genes: WP_025321915.1

88. Nicotinamide-nucleotide adenylyltransferase, EC 2.7.7.18
   ATP + H+ + NMN -> NAD+ + Diphosphate  (cytosol)
   Genes: WP_025322710.1

89. NAD kinase, EC 2.7.1.23
   ATP + NAD+ -> ADP + H+ + NADP+  (cytosol)
   Genes: WP_025322912.1

90. NAD synthase (nh3), EC 6.3.1.5
   ATP + Deamino-NAD+ + Ammonium -> AMP + H+ + NAD+ + Diphosphate  (cytosol)
   Genes: WP_025321794.1

91. Nicotinamidase, EC 3.5.1.19
   H2O + Nicotinamide -> Nicotinate + Ammonium  (cytosol)
   Genes: WP_025322600.1 or WP_025323022.1 or WP_051463339.1

92. Phosphopantothenoylcysteine decarboxylase, EC 4.1.1.36
   N-((R)-4-Phosphopantothenoyl)-L-cysteine + H+ -> CO2 + Pantetheine 4'-phosphate  (cytosol)
   Genes: WP_025322824.1

93. Pantetheine-phosphate adenylyltransferase, EC 2.7.7.3
   ATP + H+ + Pantetheine 4'-phosphate -> Dephospho-CoA + Diphosphate  (cytosol)
   Genes: WP_084319119.1

94. Dephospho-CoA kinase, EC 2.7.1.24
   ATP + Dephospho-CoA -> ADP + CoA + H+  (cytosol)
   Genes: WP_025324331.1

95. Tyrosine lyase, EC 4.1.99.19
   S-Adenosyl-L-methionine + NADPH + L-Tyrosine -> P-Cresol + 5'-Deoxyadenosine + Dehydroglycine + H+ + L-Methionine + NADP+  (cytosol)
   Genes: WP_025321738.1

96. Coproporphyrinogen oxidase (O2 required), EC 1.3.3.3
   Coproporphyrinogen III + 2 H+ + O2 -> 2 CO2 + 2 H2O + Protoporphyrinogen IX  (cytosol)
   Genes: WP_025323068.1 or WP_084319231.1

97. Protoporphyrinogen oxidase (aerobic), EC 1.3.3.4
   1.5 O2 + Protoporphyrinogen IX -> 3 H2O + Protoporphyrin  (cytosol)
   Genes: WP_025322703.1

98. Glutamate-1-semialdehyde aminotransferase, EC 5.4.3.8
   L-Glutamate 1-semialdehyde <-> 5-Amino-4-oxopentanoate  (cytosol)
   Genes: WP_025323564.1 or WP_025323877.1

99. Porphobilinogen synthase, EC 4.2.1.24
   2 5-Amino-4-oxopentanoate -> H+ + 2 H2O + Porphobilinogen  (cytosol)
   Genes: WP_025324345.1

100. Hydroxymethylbilane synthase, EC 4.3.1.8
   H2O + 4 Porphobilinogen -> Hydroxymethylbilane + 4 Ammonium  (cytosol)
   Genes: WP_084318849.1

101. Uroporphyrinogen-III synthase, EC 4.2.1.75
   Hydroxymethylbilane -> H2O + Uroporphyrinogen III  (cytosol)
   Genes: WP_025322110.1

102. Uroporphyrinogen methyltransferase, EC 2.1.1.107
   2 S-Adenosyl-L-methionine + Uroporphyrinogen III -> 2 S-Adenosyl-L-homocysteine + Dihydrosirohydrochlorin + H+  (cytosol)
   Genes: WP_025322110.1 or WP_025322114.1 or WP_025323825.1

103. Sirohydrochlorin dehydrogenase (NAD), EC 1.3.1.76
   Dihydrosirohydrochlorin + NAD+ -> H+ + NADH + Sirohydrochlorin  (cytosol)
   Genes: WP_025322114.1 or WP_025323825.1

104. SHCHD3
   Dihydrosirohydrochlorin + NAD+ -> H+ + NADH + Sirohydrochlorin 2  (cytosol)
   Genes: WP_025323825.1

105. Uroporphyrinogen decarboxylase (uroporphyrinogen III), EC 4.1.1.37
   4 H+ + Uroporphyrinogen III -> 4 CO2 + Coproporphyrinogen III  (cytosol)
   Genes: WP_025322108.1

106. Glutamyl-tRNA reductase, EC 1.2.1.70
   L-Glutamyl-tRNA(Glu) + H+ + NADPH -> L-Glutamate 1-semialdehyde + NADP+ + TRNA (Glu)  (cytosol)
   Genes: WP_025322112.1

107. Glutamyl-tRNA synthetase, EC 6.1.1.24
   ATP + L-Glutamate + TRNA (Glu) -> AMP + L-Glutamyl-tRNA(Glu) + Diphosphate  (cytosol)
   Genes: WP_025321331.1

Genes: WP_025321976.1, WP_025321026.1, WP_051463179.1, WP_051463190.1, WP_084319015.1, WP_025321470.1, WP_084319494.1, WP_025323144.1, WP_025322519.1, WP_025323746.1, WP_025321600.1, WP_084319251.1, WP_025321421.1, WP_025323064.1, WP_025324014.1, WP_025323068.1, WP_084319231.1, WP_025321021.1, WP_025324444.1, WP_025323525.1, WP_035803611.1, WP_025321229.1, WP_025324450.1, WP_025322640.1, WP_025323445.1, WP_025323774.1, WP_051463332.1, WP_025321252.1, WP_025322686.1, WP_025323426.1, WP_025324331.1, WP_025320996.1, WP_084318762.1, WP_084318815.1, WP_025324451.1, WP_025323829.1, WP_025323448.1, WP_025323869.1, WP_025321220.1, WP_025323564.1, WP_025323877.1, WP_025322776.1, WP_084319189.1, WP_025322504.1, WP_025322112.1, WP_025321331.1, WP_025321972.1, WP_025321380.1, WP_084318849.1, WP_025323018.1, WP_029733434.1, WP_025323721.1, WP_025321535.1, WP_025323634.1, WP_025323635.1, WP_025322565.1, WP_084318958.1, WP_051463309.1, WP_084319484.1, WP_029734083.1, WP_035803798.1, WP_025323958.1, WP_025321915.1, WP_025322912.1, WP_025321794.1, WP_025322710.1, WP_025322600.1, WP_025323022.1, WP_051463339.1, WP_025321786.1, WP_025322341.1, WP_025322767.1, WP_084318909.1, WP_084319182.1, WP_025323486.1, WP_025323145.1, WP_051463239.1, WP_025321435.1, WP_025323134.1, WP_025322810.1, WP_025323962.1, WP_025324345.1, WP_025322824.1, WP_025322703.1, WP_084319119.1, WP_025321432.1, WP_025321020.1, WP_025321022.1, WP_025322114.1, WP_025323825.1, WP_025321738.1, WP_025321361.1, WP_025321726.1, WP_025321468.1, WP_025321736.1, WP_025322081.1, WP_025323916.1, WP_025321957.1, WP_025322110.1, WP_025322108.1